Glycerol degradation via glycerol kinase pathway in Pampusana beccarii

Class: Polyol metabolism. Proteins placed by automatic annotation (unreviewed entries).

Other members. Genes: Gk (ALOBEC_R08257, A0A7L4FIN4)
